# Predicted complex ALDH1A3-CYSTM1-NIPA1-SLC60A1
Organism: Homo sapiens
Complex Portal accession: CPX-11623

Components:
ALDH1A3 (Retinaldehyde dehydrogenase 3, UniProt P47895)
NIPA1 (Magnesium transporter NIPA1, UniProt Q7RTP0)
SLC60A1 (Solute carrier family 60 member 1, UniProt Q8N468)
CYSTM1 (Cysteine-rich transmembrane module-containing protein 1, UniProt Q9H1C7)

hu.MAP: huMAP3_13473.1
Evidence: machine learning method evidence used in automatic assertion (ECO:0008004)